Granulibacter bethesdensis NIH8.1
=================================

Carbohydrate-active enzymes of this genome, by CAZy family (locus or protein name [GenBank protein]).
Taxonomy ID: 364410
Lineage: cellular organisms; Bacteria; Pseudomonadati; Pseudomonadota; Alphaproteobacteria; Acetobacterales; Acetobacteraceae; Granulibacter
Glycoside Hydrolases (GH) in 23 proteins; GlycosylTransferases (GT) in 51 proteins; Carbohydrate Esterases (CE) in 2 proteins; Carbohydrate-Binding Modules (CBM) in 5 proteins

GH3 (1): GbCGDNIH8_1258 [APH62142.1]
GH13 (3): GbCGDNIH8_0751 [APH61584.1]; GbCGDNIH8_0752 [APH61585.1]; GbCGDNIH8_0747 [APH61580.1]
GH15 (1): GbCGDNIH8_1316 [APH62202.1]
GH23 (4): GbCGDNIH8_1438 [APH62327.1]; GbCGDNIH8_1194 [APH62073.1]; GbCGDNIH8_1817 [APH62712.1]; GbCGDNIH8_1851 [APH62750.1]
GH77 (1): GbCGDNIH8_0748 [APH61581.1]
GH102 (1): GbCGDNIH8_2333 [APH63245.1]
GH103 (1): GbCGDNIH8_1070 [APH61934.1]
GH108 (1): GbCGDNIH8_1548 [APH62418.1]
GH176 (1): GbCGDNIH8_2158 [APH63067.1]
GH186 (2): GbCGDNIH8_0647 [APH61470.1]; GbCGDNIH8_0985 [APH61864.1]
GHnc (3): GbCGDNIH8_1768 [APH62667.1]; GbCGDNIH8_0503 [APH61322.1]; GbCGDNIH8_0673 [APH61500.1]
GT2 (8): GbCGDNIH8_0717 [APH61548.1]; GbCGDNIH8_1464 [APH62352.1]; GbCGDNIH8_1450 [APH62338.1]; GbCGDNIH8_1979 [APH62884.1]; GbCGDNIH8_1141 [APH62008.1]; GbCGDNIH8_0106 [APH60904.1]; GbCGDNIH8_0984 [APH61863.1]; GbCGDNIH8_2416 [APH63334.1]
GT2+GT2 (2): GbCGDNIH8_2152 [APH63061.1]; GbCGDNIH8_2390 [APH63309.1]
GT2+GTnc (2): GbCGDNIH8_0196 [APH60995.1]; GbCGDNIH8_1539 [APH62409.1]
GT2+GTnc+GT2 (1): GbCGDNIH8_0744 [APH61577.1]
GT4 (10): GbCGDNIH8_1752 [APH62651.1]; GbCGDNIH8_2247 [APH63158.1]; GbCGDNIH8_0198 [APH60997.1]; GbCGDNIH8_0244 [APH61045.1]; GbCGDNIH8_0248 [APH61049.1]; GbCGDNIH8_0649 [APH61472.1]; GbCGDNIH8_0536 [APH61358.1]; GbCGDNIH8_1389 [APH62273.1]; GbCGDNIH8_0327 [APH61133.1]; GbCGDNIH8_0478 [APH61297.1]
GT4+GT2 (1): GbCGDNIH8_0743 [APH61576.1]
GT5 (1): GbCGDNIH8_2341 [APH63255.1]
GT9 (3): GbCGDNIH8_8582 [APH62404.1]; GbCGDNIH8_0328 [APH61134.1]; GbCGDNIH8_1985 [APH62890.1]
GT19 (1): GbCGDNIH8_1441 [APH62330.1]
GT20 (2): GbCGDNIH8_1731 [APH62619.1]; GbCGDNIH8_0746 [APH61579.1]
GT21 (1): GbCGDNIH8_2402 [APH63321.1]
GT28 (1): GbCGDNIH8_0429 [APH61244.1]
GT30 (1): GbCGDNIH8_2245 [APH63156.1]
GT35 (1): GbCGDNIH8_2414 [APH63332.1]
GT51 (3): GbCGDNIH8_0281 [APH61083.1]; GbCGDNIH8_2355 [APH63271.1]; GbCGDNIH8_0369 [APH61178.1]
GT112 (2): GbCGDNIH8_0456 [APH61274.1]; GbCGDNIH8_1646 [APH62533.1]
GT119 (2): GbCGDNIH8_1466 [APH62354.1]; GbCGDNIH8_0430 [APH61245.1]
GTnc (5): GbCGDNIH8_0228 [APH61029.1]; GbCGDNIH8_0060 [APH60858.1]; GbCGDNIH8_0062a [APH62391.1]; GbCGDNIH8_2222 [APH63133.1]; GbCGDNIH8_0062 [APH60860.1]
CE4 (1): GbCGDNIH8_0418 [APH61232.1]
CE11 (1): GbCGDNIH8_0422 [APH61236.1]
CBM47 (1): GbCGDNIH8_8579 [APH62390.1]
CBM48+GH13 (4): GbCGDNIH8_0916 [APH61755.1]; GbCGDNIH8_0749 [APH61582.1]; GbCGDNIH8_2172 [APH63082.1]; GbCGDNIH8_0750 [APH61583.1]